KBase model GCF_000263735.1: Ubiquinone and other terpenoid-quinone biosynthesis
Organism: Pyrococcus sp. ST04
11 reactions and 3 genes.
The model file names no subsystems; reactions are grouped by the subsystem or pathway that their identifiers have in BiGG, VMH, KEGG or MetaCyc, so a group may be only a fragment of its pathway.

- 2-Oxoglutarate + L-Tyrosine ⇌ L-Glutamate + p-hydroxyphenylpyruvate in the cytosol. L-Tyrosine:2-oxoglutarate aminotransferase (EC 2.6.1.1, 2.6.1.5, 2.6.1.57), encoded by PY04_RS06355 or (PY04_RS06355 and PY04_RS08445) or hisC [PY04_RS08635].
- S-Adenosyl-L-methionine + 2-Octaprenyl-6-methoxy-1,4-benzoquinone → S-Adenosyl-homocysteine + H+ + 2-Octaprenyl-3-methyl-6-methoxy-1,4-benzoquinone in the cytosol. rxn03397_c0 (EC 2.1.1.201), no gene assigned.
- NADPH + O2 + H+ + 2-Octaprenyl-3-methyl-6-methoxy-1,4-benzoquinone → H2O + NADP + 2-Octaprenyl-3-methyl-5-hydroxy-6-methoxy-1,4-benzoquinone in the cytosol. 2-Octaprenyl-3-methyl-6-methoxy-1,4-benzoquinone ,NADPH2:oxygen oxidoreductase (EC 1.14.13.-), no gene assigned.
- S-Adenosyl-L-methionine + 2-Octaprenyl-3-methyl-5-hydroxy-6-methoxy-1,4-benzoquinone → S-Adenosyl-homocysteine + H+ + Ubiquinone-8 in the cytosol. 3-demethylubiquinone-9 3-o-methyltransferase (EC 2.1.1.64), no gene assigned.
- 4-Hydroxybenzoate + Farnesylfarnesylgeraniol → PPi + H+ + 3-Octaprenyl-4-hydroxybenzoate in the cytosol. all-trans-octaprenyl-diphosphate:4-hydroxybenzoate 3-octaprenyltransferase (EC 2.5.1.-, 2.5.1.39), no gene assigned.
- H+ + 3-Octaprenyl-4-hydroxybenzoate → CO2 + 2-Octaprenylphenol in the cytosol. 3-octaprenyl-4-hydroxybenzoate carboxy-lyase (EC 4.1.1.-), no gene assigned.
- S-Adenosyl-L-methionine + 2-Octaprenyl-6-hydroxyphenol → S-Adenosyl-homocysteine + H+ + 2-Octaprenyl-6-methoxyphenol in the cytosol. S-adenosyl-L-methionine:3-(all-trans-octaprenyl)benzene-1,2-diol 2-O-methyltransferase (EC 2.1.1.222), no gene assigned.
- SHCHC → H2O + Succinylbenzoate in the cytosol. (1R,6R)-6-hydroxy-2-succinylcyclohexa-2,4-diene-1-carboxylate hydrolyase (2-succinylbenzoate-forming) (EC 4.2.1.113), no gene assigned.
- ATP + CoA + Succinylbenzoate → PPi + AMP + H+ + Succinylbenzoyl-CoA in the cytosol. O-Succinylbenzoate:CoA ligase (AMP-forming) (EC 6.2.1.26), no gene assigned.
- Succinylbenzoyl-CoA → CoA + 1-4-Dihydroxy-2-naphthoate in the cytosol. O-Succinylbenzoyl-CoA 1,4-dihydroxy-2-naphthoate-lyase (EC 4.1.3.36), no gene assigned.
- Chorismate → Isochorismate in the cytosol. Chorismate hydroxymutase (EC 5.4.4.2, 5.4.99.6), no gene assigned.

Genes: PY04_RS06355, PY04_RS08445, hisC